MapMan bin: Cell cycle organisation > cell cycle control > cyclin-dependent regulation > cyclin-dependent protein kinase complex > catalytic component CDKE
Species: Citrus clementina
Database: MapMan bin assignment (PLAZA 5.0)
Identifier: 13.1.1.2.5
Parent bin: Cell cycle organisation > cell cycle control > cyclin-dependent regulation > cyclin-dependent protein kinase complex

Genes assigned to this bin (1):
- LOC18047474 (cyclin-dependent kinase E-1)
